A KEGG organism pathway
Organism: Nocardioides aromaticivorans (Prokaryotes > Bacteria > Actinomycetota > Nocardioides)
Genes are placed on KEGG's reference pathway by orthology. The organism may not use every step.

Reaction sequence 1
1) UDP-glucose <=> UDP-alpha-D-galactose (R00291, EC 5.1.3.2). Catalysed by UDP-glucose 4-epimerase: CFH99_03160, CFH99_19650, galE (CFH99_20520).
2) UDP-alpha-D-galactose <=> UDP-alpha-D-galactofuranose (R00505, EC 5.4.99.9). Catalysed by UDP-galactopyranose mutase: glf (CFH99_18295).

Reaction sequence 2 (genes listed for only part of it)
1) D-Galactose <=> alpha-D-Galactose (R10619, EC 5.1.3.3). Catalysed by aldose 1-epimerase: CFH99_11775, CFH99_22170.
2) alpha-D-Galactose => alpha-D-Galactose 1-phosphate. ATP + alpha-D-Galactose <=> ADP + alpha-D-Galactose 1-phosphate (R01092, EC 2.7.1.6). Catalysed by galactokinase: CFH99_12805.
3) alpha-D-Galactose 1-phosphate + UDP-glucose <=> UDP-alpha-D-galactose + D-Glucose 1-phosphate. Reaction R00955. No gene is listed for this step.
4) UDP-alpha-D-galactose <=> UDP-glucose. Reaction R00291 (CFH99_03160, CFH99_19650, galE), as in step 1 of reaction sequence 1.

Further reactions
- D-Tagatose 6-phosphate <=> D-Tagatose 1,6-bisphosphate. D-Tagatose 6-phosphate + ATP <=> D-Tagatose 1,6-bisphosphate + ADP (R03236, EC 2.7.1.11). Catalysed by ATP-dependent phosphofructokinase / diphosphate-dependent phosphofructokinase: CFH99_10560.
- D-Galactose <=> D-Tagatose (R13545, EC 5.3.1.4). Catalysed by L-arabinose isomerase: CFH99_22125.
- alpha-D-Glucose <=> alpha-D-Glucose 6-phosphate. ATP + alpha-D-Glucose <=> ADP + alpha-D-Glucose 6-phosphate (R01786, EC 2.7.1.2). Catalysed by glucokinase: CFH99_06635, CFH99_10465, CFH99_10470.
- Sucrose => D-Glucose + D-Fructose. Sucrose + H2O <=> D-Fructose + D-Glucose (R00801, EC 3.2.1.20). Catalysed by alpha-glucosidase: CFH99_04045.
- D-Glucose 1-phosphate <=> UDP-glucose. UTP + D-Glucose 1-phosphate <=> Diphosphate + UDP-glucose (R00289, EC 2.7.7.9). Catalysed by UTP--glucose-1-phosphate uridylyltransferase: CFH99_04230.
- D-Glucose 1-phosphate <=> alpha-D-Glucose 6-phosphate (R00959, EC 5.4.2.2). Catalysed by phosphoglucomutase: CFH99_04700.

Name of this pathway: Galactose metabolism - Nocardioides aromaticivorans
KEGG pathway naro00052
Class: Metabolism > Carbohydrate metabolism

Modules complete in this genome
- UDP-Galf biosynthesis, UDP-Glc => UDP-Galf (M01004)
